Xanthomonas citri pv. malvacearum Xcm TX4
=========================================

Carbohydrate-active enzymes of this genome, by CAZy family (locus or protein name [GenBank protein]).
Taxonomy ID: 86040
Lineage: cellular organisms; Bacteria; Pseudomonadati; Pseudomonadota; Gammaproteobacteria; Lysobacterales; Lysobacteraceae; Xanthomonas; Xanthomonas citri group; Xanthomonas citri
Glycoside Hydrolases (GH) in 95 proteins; GlycosylTransferases (GT) in 55 proteins; Polysaccharide Lyases (PL) in 2 proteins; Carbohydrate Esterases (CE) in 7 proteins; Carbohydrate-Binding Modules (CBM) in 16 proteins

GH1 (1): ABLV33_18630 [XBY80906.1]
GH2 (4): ABLV33_03745 (GalA) [XBY82051.1]; ABLV33_16500 [XBY80519.1]; ABLV33_20980 (GalB) [XBY81318.1]; ABLV33_06485 [XBY82522.1]
GH3 (6): ABLV33_12525 [XBY79833.1]; ABLV33_06480 [XBY82521.1]; ABLV33_14245 [XBY80129.1]; ABLV33_19175 [XBY81007.1]; ABLV33_20890 [XBY81304.1]; ABLV33_14825 (NagZ) [XBY80235.1]
GH5 (5): ABLV33_00140 [XBY81430.1]; ABLV33_01805 [XBY81723.1]; ABLV33_00150 [XBY81431.1]; ABLV33_00155 [XBY81432.1]; ABLV33_12510 [XBY79830.1]
GH5+CBM2 (1): ABLV33_03280 [XBY81965.1]
GH8 (1): ABLV33_17510 (BcsZ) [XBY80698.1]
GH9 (1): ABLV33_09055 [XBY82959.1]
GH10 (2): ABLV33_20975 [XBY81317.1]; ABLV33_21005 [XBY81320.1]
GH13 (7): ABLV33_08630 [XBY82891.1]; ABLV33_08660 [XBY83367.1]; ABLV33_17360 [XBY80676.1]; ABLV33_04210 [XBY82130.1]; ABLV33_02225 (TreY) [XBY81794.1]; ABLV33_00795 (TreS) [XBY81542.1]; ABLV33_00790 [XBY81541.1]
GH15 (2): ABLV33_20135 [XBY81174.1]; ABLV33_05810 [XBY82404.1]
GH16 (1): ABLV33_15130 [XBY80284.1]
GH18 (1): ABLV33_06495 [XBY82524.1]
GH19 (3): ABLV33_05565 [XBY82360.1]; ABLV33_02420 [XBY81828.1]; ABLV33_08615 [XBY82889.1]
GH20 (1): ABLV33_06490 [XBY82523.1]
GH23 (2): ABLV33_17730 [XBY80736.1]; ABLV33_09370 [XBY83019.1]
GH23+CBM50 (2): ABLV33_08190 [XBY82815.1]; ABLV33_16210 [XBY80472.1]
GH28 (2): ABLV33_09680 [XBY83072.1]; ABLV33_03515 [XBY82009.1]
GH29 (2): ABLV33_06500 [XBY82525.1]; ABLV33_14975 [XBY83443.1]
GH30 (1): ABLV33_04910 [XBY82252.1]
GH31 (1): ABLV33_12625 [XBY79850.1]
GH35 (3): ABLV33_06435 [XBY82513.1]; ABLV33_12630 (GalD) [XBY79851.1]; ABLV33_08950 [XBY83373.1]
GH37 (1): ABLV33_03235 (TreA) [XBY81960.1]
GH39 (1): ABLV33_20010 [XBY81151.1]
GH43 (2): ABLV33_21025 [XBY81324.1]; ABLV33_08985 [XBY82948.1]
GH43+CBM91 (4): ABLV33_00845 [XBY81551.1]; ABLV33_20885 [XBY83508.1]; ABLV33_15180 [XBY83447.1]; ABLV33_20655 [XBY81263.1]
GH51 (1): ABLV33_15120 [XBY80282.1]
GH53 (1): ABLV33_14950 [XBY80258.1]
GH67 (1): ABLV33_20870 [XBY83507.1]
GH73 (1): ABLV33_11225 (FlgJ) [XBY79611.1]
GH74 (1): ABLV33_12640 [XBY79853.1]
GH77 (1): ABLV33_02220 [XBY81793.1]
GH84 (1): ABLV33_19460 [XBY81055.1]
GH89 (1): ABLV33_03750 [XBY83314.1]
GH92 (3): ABLV33_15790 [XBY80398.1]; ABLV33_17255 [XBY80657.1]; ABLV33_06440 [XBY82514.1]
GH94 (1): ABLV33_20720 [XBY81275.1]
GH95 (1): ABLV33_12620 [XBY79849.1]
GH97 (2): ABLV33_16505 [XBY80520.1]; ABLV33_08645 [XBY82893.1]
GH103 (3): ABLV33_21185 [XBY81348.1]; ABLV33_21990 [XBY83590.1]; ABLV33_03520 (MltB) [XBY82010.1]
GH108 (1): ABLV33_13490 [XBY80000.1]
GH113 (1): ABLV33_17540 [XBY80703.1]
GH115 (1): ABLV33_20715 [XBY81274.1]
GH121 (1): ABLV33_08980 [XBY82947.1]
GH125 (1): ABLV33_06445 [XBY82515.1]
GH144 (1): ABLV33_09995 [XBY83124.1]
GH146 (1): ABLV33_09000 [XBY82950.1]
GH158 (1): ABLV33_04180 [XBY82125.1]
GH186 (1): ABLV33_21050 [XBY83513.1]
GHnc (5): ABLV33_08575 [XBY83366.1]; ABLV33_18095 [XBY80805.1]; ABLV33_02160 [XBY81782.1]; ABLV33_16015 (MltG) [XBY80437.1]; ABLV33_03525 [XBY82011.1]
GT1 (2): ABLV33_08810 [XBY82921.1]; ABLV33_19425 [XBY81049.1]
GT2 (14): ABLV33_17865 [XBY80762.1]; ABLV33_17560 [XBY80705.1]; ABLV33_18485 [XBY80881.1]; ABLV33_20165 [XBY81180.1]; ABLV33_17520 (BcsA) [XBY80699.1]; ABLV33_19365 [XBY81038.1]; ABLV33_16075 [XBY80449.1]; ABLV33_13030 [XBY79921.1]; ABLV33_18850 [XBY80945.1]; ABLV33_06645 [XBY82549.1]; ABLV33_08800 [XBY82919.1]; ABLV33_03305 (MdoH) [XBY81970.1]; ABLV33_12290 (PgaC) [XBY79794.1]; ABLV33_05710 [XBY82386.1]
GT2+GT2 (1): ABLV33_11340 [XBY83402.1]
GT2+GTnc (1): ABLV33_06320 [XBY82492.1]
GT4 (9): ABLV33_00220 [XBY81443.1]; ABLV33_18620 [XBY80905.1]; ABLV33_13000 [XBY79915.1]; ABLV33_12995 [XBY79914.1]; ABLV33_08745 (GumH) [XBY82909.1]; ABLV33_00245 [XBY81448.1]; ABLV33_17245 [XBY80655.1]; ABLV33_00215 [XBY81442.1]; ABLV33_05445 [XBY82343.1]
GT4+GT4 (2): ABLV33_17915 [XBY80772.1]; ABLV33_17935 [XBY80776.1]
GT5 (1): ABLV33_02205 (GlgA) [XBY81790.1]
GT9 (1): ABLV33_16170 [XBY80465.1]
GT19 (1): ABLV33_14440 (LpxB) [XBY80164.1]
GT20 (1): ABLV33_05805 (OtsA) [XBY82403.1]
GT25 (1): ABLV33_01110 [XBY81601.1]
GT26 (2): ABLV33_00240 (fragment) [XBY81447.1]; ABLV33_08770 [XBY82913.1]
GT28 (1): ABLV33_04115 (MurG) [XBY82112.1]
GT30 (1): ABLV33_17230 (WaaA) [XBY80652.1]
GT32 (1): ABLV33_09080 [XBY82964.1]
GT41 (1): ABLV33_04955 [XBY82261.1]
GT51 (4): ABLV33_15925 (PbpC) [XBY80423.1]; ABLV33_16850 [XBY80581.1]; ABLV33_06325 (MrcB) [XBY82493.1]; ABLV33_06640 (MtgA) [XBY82548.1]
GT70 (1): ABLV33_08760 [XBY82912.1]
GT94 (1): ABLV33_08750 [XBY82910.1]
GT119 (2): ABLV33_03510 (RodA) [XBY82008.1]; ABLV33_04110 (FtsW) [XBY82111.1]
GT121 (2): ABLV33_18855 [XBY80946.1]; ABLV33_17240 [XBY80654.1]
GT136 (1): ABLV33_17880 [XBY80765.1]
GTnc (3): ABLV33_03865 [XBY82071.1]; ABLV33_05705 [XBY82385.1]; ABLV33_17585 [XBY80710.1]
PL1 (2): ABLV33_09690 (fragment) [XBY83073.1]; ABLV33_17735 [XBY80737.1]
CE4 (1): ABLV33_01545 (PuuE) [XBY81679.1]
CE4+GH153 (1): ABLV33_12285 (PgaB) [XBY79793.1]
CE9 (1): ABLV33_03780 (NagA) [XBY82056.1]
CE11 (1): ABLV33_04145 (LpxC) [XBY82118.1]
CE12 (1): ABLV33_00870 [XBY81556.1]
CE20 (2): ABLV33_12635 [XBY79852.1]; ABLV33_20875 [XBY81302.1]
CBM32 (1): ABLV33_10015 [XBY83128.1]
CBM48+GH13 (5): ABLV33_02235 (GlgX) [XBY81796.1]; ABLV33_02215 (TreZ) [XBY81792.1]; ABLV33_00800 (GlgB) [XBY83282.1]; ABLV33_02210 [XBY81791.1]; ABLV33_05620 (GlgX) [XBY82369.1]
CBM50 (3): ABLV33_19055 [XBY80984.1]; ABLV33_18880 [XBY80951.1]; ABLV33_12855 [XBY79888.1]